One subsystem of AGORA2 Lactobacillus casei ERR2221325, a genome-scale metabolic model of Lactobacillus casei ERR2221325, version 2.01: 10 reactions and 1 gene.
Reactions are grouped by the subsystem they have in other AGORA2 strains.

- ATP + Cobinamide + proton <-> Adenosyl cobinamide + triphosphate(5-) in the cytoplasm. Cobinamide adenyltransferase (EC 2.5.1.17), no gene assigned.
- Adenosyl cobinamide + ATP -> Adenosyl cobinamide phosphate + ADP + proton in the cytoplasm. Adenosyl cobinamide kinase (EC 2.7.1.156), no gene assigned.
- Adenosyl cobinamide phosphate + GTP + proton -> Adenosine-GDP-cobinamide + Diphosphate in the cytoplasm. Adenosyl cobinamide phosphate guanyltransferase (EC 2.7.1.156), no gene assigned.
- Adenosine-GDP-cobinamide + N1-(alpha-D-ribosyl)-5,6-dimethylbenzimidazole -> Adenosylcobalamin + GMP + proton in the cytoplasm. Adenosylcobalamin 5-phosphate synthase (EC 3.1.3.73), no gene assigned.
- 2 S-Adenosyl-L-methionine + Coproporphyrinogen III -> 2 Carbon dioxide + 2 5-Deoxyadenosine + 2 L-methionine + Protoporphyrinogen IX in the cytoplasm. Oxygen Independent coproporphyrinogen-III oxidase (EC 1.3.99.22), encoded by ERR2221325.contigs.RAST.CDS.3075.
- 3 Fumarate + Protoporphyrinogen IX -> Protoporphyrin + 3 Succinate in the cytoplasm. protoporphyrinogen oxidase (anaerobic) (EC 1.3.3.4), no gene assigned.
- N1-(5-Phospho-alpha-D-ribosyl)-5,6-dimethylbenzimidazole + Water -> hydrogenphosphate + N1-(alpha-D-ribosyl)-5,6-dimethylbenzimidazole in the cytoplasm. alpha-ribazole 5-phosphate phosphatase (EC 3.1.3.-), no gene assigned.
- 2 S-Adenosyl-L-methionine + Uroporphyrinogen III -> 2 S-Adenosyl-L-homocysteine + dihydrosirohydrochlorin + proton in the cytoplasm. uroporphyrinogen methyltransferase (EC 2.1.1.107), no gene assigned.
- dihydrosirohydrochlorin + Nicotinamide adenine dinucleotide -> proton + Nicotinamide adenine dinucleotide - reduced + sirohydrochlorin in the cytoplasm. sirohydrochlorin dehydrogenase (NAD) (EC 1.3.1.76, 2.1.1.107), no gene assigned.
- Fe2+ + sirohydrochlorin -> 3 proton + Siroheme in the cytoplasm. sirohydrochlorin ferrochelatase (EC 2.1.1.107, 1.3.1.76, 4.99.1.4), no gene assigned.

Subsystem: Vitamin B12 metabolism